Organism: Alkalihalophilus marmarensis DSM 21297. Proteins placed by automatic annotation (unreviewed entries).

Sub-pathway: FMN from riboflavin (ATP route)
Step 1 of 1: riboflavin kinase (EC 2.7.1.26); FAD synthase (EC 2.7.7.2). Genes: A33I_12140 (U6SQU7)
  riboflavin + ATP = FMN + ADP + H(+) [RHEA:14357]
  FMN + ATP + H(+) = FAD + diphosphate [RHEA:17237]

Pathway: FMN biosynthesis (cofactor biosynthesis) in Alkalihalophilus marmarensis DSM 21297.
